# Biotin metabolism - Winslowiella toletana
KEGG pathway eto00780
Organism: Winslowiella toletana (Prokaryotes > Bacteria > Enterobacteria > Winslowiella)
The steps and any description are KEGG's general ones. This genome's genes are matched to them by orthology.
Class: Metabolism > Metabolism of cofactors and vitamins

[Pimeloyl-ACP biosynthesis, BioC-BioH pathway, malonyl-ACP => pimeloyl-ACP (module M00572, complete in this genome)]
(1) Malonyl-[acyl-carrier protein] => Malonyl-[acp] methyl ester. S-Adenosyl-L-methionine + Malonyl-[acyl-carrier protein] <=> S-Adenosyl-L-homocysteine + Malonyl-[acp] methyl ester (R09543, EC 2.1.1.197). Catalysed by malonyl-CoA O-methyltransferase: bioC (RIN69_07570).
(2) Malonyl-[acp] methyl ester => 3-Ketoglutaryl-[acp] methyl ester. Malonyl-[acp] methyl ester + Malonyl-[acyl-carrier protein] <=> 3-Ketoglutaryl-[acp] methyl ester + CO2 + Acyl-carrier protein (R10115, EC 2.3.1.179, 2.3.1.41). Catalysed by 3-oxoacyl-[acyl-carrier-protein] synthase I: RIN69_09130, fabB (RIN69_15775); 3-oxoacyl-[acyl-carrier-protein] synthase II: RIN69_00290, RIN69_09145, fabF (RIN69_09445).
(3) 3-Ketoglutaryl-[acp] methyl ester => 3-Hydroxyglutaryl-[acp] methyl ester. 3-Ketoglutaryl-[acp] methyl ester + NADPH + H+ <=> 3-Hydroxyglutaryl-[acp] methyl ester + NADP+ (R10116, EC 1.1.1.100). Catalysed by 3-oxoacyl-[acyl-carrier protein] reductase: RIN69_00275, RIN69_08840, RIN69_09140, fabG (RIN69_09435).
(4) 3-Hydroxyglutaryl-[acp] methyl ester => Enoylglutaryl-[acp] methyl ester. 3-Hydroxyglutaryl-[acp] methyl ester <=> Enoylglutaryl-[acp] methyl ester + H2O (R10117, EC 4.2.1.59). Catalysed by 3-hydroxyacyl-[acyl-carrier-protein] dehydratase: fabZ (RIN69_04600).
(5) Enoylglutaryl-[acp] methyl ester => Glutaryl-[acp] methyl ester. Enoylglutaryl-[acp] methyl ester + NADPH + H+ <=> Glutaryl-[acp] methyl ester + NADP+ (R10118, EC 1.3.1.10). Catalysed by enoyl-[acyl-carrier protein] reductase I: fabI (RIN69_12335).
(6) Glutaryl-[acp] methyl ester => 3-Ketopimeloyl-[acp] methyl ester. Glutaryl-[acp] methyl ester + Malonyl-[acyl-carrier protein] <=> 3-Ketopimeloyl-[acp] methyl ester + CO2 + Acyl-carrier protein (R10119, EC 2.3.1.179, 2.3.1.41). Catalysed by 3-oxoacyl-[acyl-carrier-protein] synthase I: RIN69_09130, fabB; 3-oxoacyl-[acyl-carrier-protein] synthase II: RIN69_00290, RIN69_09145, fabF.
(7) 3-Ketopimeloyl-[acp] methyl ester => 3-Hydroxypimeloyl-[acp] methyl ester. 3-Ketopimeloyl-[acp] methyl ester + NADPH + H+ <=> 3-Hydroxypimeloyl-[acp] methyl ester + NADP+ (R10120, EC 1.1.1.100). Catalysed by 3-oxoacyl-[acyl-carrier protein] reductase: RIN69_00275, RIN69_08840, RIN69_09140, fabG.
(8) 3-Hydroxypimeloyl-[acp] methyl ester => Enoylpimeloyl-[acp] methyl ester. 3-Hydroxypimeloyl-[acp] methyl ester <=> Enoylpimeloyl-[acp] methyl ester + H2O (R10121, EC 4.2.1.59). Catalysed by 3-hydroxyacyl-[acyl-carrier-protein] dehydratase: fabZ.
(9) Enoylpimeloyl-[acp] methyl ester => Pimeloyl-[acyl-carrier protein] methyl ester. Enoylpimeloyl-[acp] methyl ester + NADPH + H+ <=> Pimeloyl-[acyl-carrier protein] methyl ester + NADP+ (R10122, EC 1.3.1.10). Catalysed by enoyl-[acyl-carrier protein] reductase I: fabI.
(10) Pimeloyl-[acyl-carrier protein] methyl ester => Pimeloyl-[acyl-carrier protein]. Pimeloyl-[acyl-carrier protein] methyl ester + H2O <=> Pimeloyl-[acyl-carrier protein] + Methanol (R09725, EC 3.1.1.85). Catalysed by pimeloyl-[acyl-carrier protein] methyl ester esterase: bioH (RIN69_01540).

[Biotin biosynthesis, pimeloyl-ACP/CoA => biotin (module M00123, complete in this genome)]
(1) Pimeloyl-[acyl-carrier protein] => 8-Amino-7-oxononanoate. Pimeloyl-[acyl-carrier protein] + L-Alanine <=> 8-Amino-7-oxononanoate + Acyl-carrier protein + CO2 (R10124, EC 2.3.1.47). Catalysed by 8-amino-7-oxononanoate synthase: bioF (RIN69_07565).
(2) New starting compound: Pimeloyl-CoA => 8-Amino-7-oxononanoate. Pimeloyl-CoA + L-Alanine <=> 8-Amino-7-oxononanoate + CoA + CO2 (R03210, EC 2.3.1.47). Catalysed by 8-amino-7-oxononanoate synthase: bioF.
(3) 8-Amino-7-oxononanoate => 7,8-Diaminononanoate. S-Adenosyl-L-methionine + 8-Amino-7-oxononanoate <=> S-Adenosyl-4-methylthio-2-oxobutanoate + 7,8-Diaminononanoate (R03231, EC 2.6.1.62). Catalysed by adenosylmethionine---8-amino-7-oxononanoate aminotransferase: bioA (RIN69_07555).
(4) 7,8-Diaminononanoate => Dethiobiotin. ATP + 7,8-Diaminononanoate + CO2 <=> ADP + Orthophosphate + Dethiobiotin (R03182, EC 6.3.3.3). Catalysed by dethiobiotin synthetase: bioD (RIN69_07575), bioD (RIN69_11125).
(5) Dethiobiotin => Biotin. Dethiobiotin + Sulfur donor + 2 S-Adenosyl-L-methionine + 2 e- + 2 H+ <=> Biotin + 2 L-Methionine + 2 5'-Deoxyadenosine (R01078, EC 2.8.1.6). Catalysed by biotin synthase: bioB (RIN69_07560).

[Further reactions]
8-Amino-7-(carboxyamino)nonanoate => Dethiobiotin. 8-Amino-7-(carboxyamino)nonanoate + ATP <=> Dethiobiotin + ADP + Orthophosphate (R12934, EC 6.3.3.3). Catalysed by dethiobiotin synthetase: bioD.
Biotin => Biotinyl-5'-AMP. ATP + Biotin <=> Diphosphate + Biotinyl-5'-AMP (R01074, EC 6.3.4.15). Catalysed by BirA family transcriptional regulator, biotin operon repressor / biotin---[acetyl-CoA-carboxylase] ligase: birA (RIN69_21075).
Biotinyl-5'-AMP => Holo-[carboxylase]. Biotinyl-5'-AMP + Apo-[carboxylase] <=> AMP + Holo-[carboxylase] (R05145, EC 6.3.4.15). Catalysed by BirA family transcriptional regulator, biotin operon repressor / biotin---[acetyl-CoA-carboxylase] ligase: birA.
Biotin sulfoxide => Biotin. Biotin sulfoxide + NADPH + H+ <=> Biotin + NADP+ + H2O (R10127, EC 1.-.-.-). Catalysed by biotin/methionine sulfoxide reductase: RIN69_18110.

[Modules complete in this genome]
Biotin biosynthesis, pimeloyl-ACP/CoA => biotin (M00123)
Pimeloyl-ACP biosynthesis, BioC-BioH pathway, malonyl-ACP => pimeloyl-ACP (M00572)
